D-ribose degradation in Leptomonas seymouri

Class: Carbohydrate metabolism. Proteins placed by automatic annotation (unreviewed entries).

Sub-pathway: D-ribose 5-phosphate from beta-D-ribopyranose
Step 2 of 2: ribokinase (EC 2.7.1.15). Genes: ABL78_4133 (A0A0N0P5S6)
  D-ribose + ATP = D-ribose 5-phosphate + ADP + H(+) [RHEA:13697]
